Organism: Homo sapiens

Components:
- PTS (6-pyruvoyl tetrahydrobiopterin synthase, UniProt Q03393)
- TEX29 (Testis-expressed protein 29, UniProt Q8N6K0)
- FNDC8 (Fibronectin type III domain-containing protein 8, UniProt Q8TC99)

hu.MAP: huMAP3_11056.1
Evidence: machine learning method evidence used in automatic assertion (ECO:0008004)

Complex: Predicted complex FNDC8-PTS-TEX29
Complex Portal accession: CPX-13375